Pathway: Vitamin B6 metabolism - Larus michahellis (yellow-legged gull)
KEGG pathway lmic00750
Organism: Larus michahellis (yellow-legged gull) (Eukaryotes > Animals > Birds > other Neoaves)
Derived from the reference map by orthology, which does not show that the pathway is active here.
Only part of this genome's gene assignments is listed here.
Class: Metabolism > Metabolism of cofactors and vitamins

[Reactions]
* 2-Oxo-3-hydroxy-4-phosphobutanoate <=> O-Phospho-4-hydroxy-L-threonine. O-Phospho-4-hydroxy-L-threonine + 2-Oxoglutarate <=> 2-Oxo-3-hydroxy-4-phosphobutanoate + L-Glutamate (R05085, EC 2.6.1.52). Catalysed by phosphoserine aminotransferase: PSAT1 (141736166).
* Pyridoxal => Pyridoxal phosphate. ATP + Pyridoxal <=> ADP + Pyridoxal phosphate (R00174, EC 2.7.1.35). Catalysed by pyridoxine kinase: PDXK (141749499).
* Pyridoxal phosphate => Pyridoxal. Pyridoxal phosphate + H2O <=> Pyridoxal + Orthophosphate (R00173, EC 3.1.3.74). Catalysed by pyridoxal phosphatase: PDXP (141740573); pyridoxal phosphate phosphatase PHOSPHO2: PHOSPHO2 (141746933).
* Pyridoxal => 4-Pyridoxate. Pyridoxal + Oxygen + H2O <=> 4-Pyridoxate + Hydrogen peroxide (R01709, EC 1.2.3.1). Catalysed by aldehyde oxidase: 141746716.
* Pyridoxine => Pyridoxine phosphate. ATP + Pyridoxine <=> ADP + Pyridoxine phosphate (R01909, EC 2.7.1.35). Catalysed by pyridoxine kinase: PDXK.
* Pyridoxine phosphate => Pyridoxine. Pyridoxine + Orthophosphate <=> Pyridoxine phosphate + H2O (R01911, EC 3.1.3.74). Catalysed by pyridoxal phosphatase: PDXP; pyridoxal phosphate phosphatase PHOSPHO2: PHOSPHO2.
* Pyridoxamine => Pyridoxamine phosphate. ATP + Pyridoxamine <=> ADP + Pyridoxamine phosphate (R02493, EC 2.7.1.35). Catalysed by pyridoxine kinase: PDXK.
* Pyridoxamine phosphate => Pyridoxamine. Pyridoxamine + Orthophosphate <=> Pyridoxamine phosphate + H2O (R02494, EC 3.1.3.74). Catalysed by pyridoxal phosphatase: PDXP; pyridoxal phosphate phosphatase PHOSPHO2: PHOSPHO2.
